Organism: Bombella intestini. Proteins placed by automatic annotation (unreviewed entries).

Other members. Genes: AL01_00665 (A0A1S8GR53)

Pathway: hopanoid biosynthesis (secondary metabolite biosynthesis) in Bombella intestini.
